Organism: Azospirillum lipoferum. Proteins placed by automatic annotation (unreviewed entries).

Sub-pathway: dUMP from dCTP (dUTP route)
Step 1 of 2: dCTP deaminase (EC 3.5.4.13). Genes: dcd (FZ942_03945, A0A5A9GUZ6)
  dCTP + H2O + H(+) = dUTP + NH4(+) [RHEA:22680]
Step 2 of 2: dUTP diphosphatase (EC 3.6.1.23). Genes: dut (FZ942_29435, A0A5A9GCC4)
  dUTP + H2O = dUMP + diphosphate + H(+) [RHEA:10248]

Pathway: dUMP biosynthesis (pyrimidine metabolism) in Azospirillum lipoferum.
